Folate biosynthesis in Thermosphaera aggregans DSM 11486

Genome GCF_000092185.1 (Crenarchaeota); 2 of 9 orthologous groups present.

- FolE2, GTP cyclohydrolase II (COG1469; EC 3.5.4.16): TAGG_RS02945 (WP_052891666.1, 279 aa)
- FolP, Dihydropteroate synthase (COG0294; EC 2.5.1.15): TAGG_RS02965 (WP_281054476.1, 505 aa)
Not found in this genome: FolE (COG0302), NIF3 (COG0327), PhoA (COG1785), FolB (COG1539), FolK (COG0801), FolC (COG0285), FolA (COG0262)
